Gemmobacter-aquarius (paromita98/RECONSTRUCTION-OF-GENOME-SCALE-METABOLIC-MODEL): 5-aminoimidazole ribonucleotide biosynthesis II
Organism: Paragemmobacter aquarius
4 reactions and 5 genes.

reaction | equation | compartment | EC | gene rule | PMID
rxn00790_c0: 5-phosphoribosylamine:diphosphate phospho-alpha-D-ribosyltransferase (glutamate-amidating) | H2O + L-Glutamine + PRPP => PPi + H+ + L-Glutamate + 5-Phosphoribosylamine | cytosol | 2.4.2.14 | NZ_CP028918_1_2019124_2020500 | -
rxn02895_c0: 5-Phospho-D-ribosylamine:glycine ligase (ADP-forming) | ATP + Glycine + 5-Phosphoribosylamine => Phosphate + H+ + ADP + GAR | cytosol | 6.3.4.13, 6.3.1.3 | NZ_CP028918_1_909460_908201 | -
rxn03084_c0: 5'-Phosphoribosylformylglycinamide:L-glutamine amido-ligase (ADP-forming) | H2O + ATP + L-Glutamine + N-Formyl-GAR => Phosphate + H+ + ADP + L-Glutamate + 5'-Phosphoribosylformylglycinamidine | cytosol | 6.3.5.3 | NZ_CP028918_1_1643994_1641841 and NZ_CP028918_1_2410979_2410332 | -
rxn02937_c0: 2-(Formamido)-N1-(5-phosphoribosyl)acetamidine cyclo-ligase (ADP-forming) | ATP + 5'-Phosphoribosylformylglycinamidine => Phosphate + H+ + ADP + AIR | cytosol | 6.3.3.1 | NZ_CP028918_1_1463585_1464586 | -